Heme A biosynthesis in Acetobacter okinawensis

Class: Porphyrin-containing compound metabolism. Proteins placed by automatic annotation (unreviewed entries).

Sub-pathway: heme A from heme O
Step 1 of 1: heme a synthase (EC 1.17.99.9). Genes: ctaA (HK26_12830, A0A252BVD4)
  Fe(II)-heme o + 2 A + H2O = Fe(II)-heme a + 2 AH2 [RHEA:63388]
